L-histidine biosynthesis in Candidozyma pseudohaemuli

Class: Amino-acid biosynthesis. Proteins placed by automatic annotation (unreviewed entries).

Sub-pathway: L-histidine from 5-phospho-alpha-D-ribose 1-diphosphate
Step 3 of 9: phosphoribosyl-AMP cyclohydrolase (EC 3.5.4.19); phosphoribosyl-ATP diphosphatase (EC 3.6.1.31); histidinol dehydrogenase (EC 1.1.1.23). Genes: C7M61_000137 (A0A2P7YWZ8)
  1-(5-phospho-beta-D-ribosyl)-5'-AMP + H2O = 1-(5-phospho-beta-D-ribosyl)-5-[(5-phospho-beta-D-ribosylamino)methylideneamino]imidazole-4-carboxamide [RHEA:20049]
  1-(5-phospho-beta-D-ribosyl)-ATP + H2O = 1-(5-phospho-beta-D-ribosyl)-5'-AMP + diphosphate + H(+) [RHEA:22828]
  L-histidinol + 2 NAD(+) + H2O = L-histidine + 2 NADH + 3 H(+) [RHEA:20641]
Step 4 of 9: 1-(5-phosphoribosyl)-5-[(5-phosphoribosylamino)methylideneamino]imidazole-4-carboxamide isomerase (EC 5.3.1.16). Genes: C7M61_003184 (A0A2P7YPR0)
  1-(5-phospho-beta-D-ribosyl)-5-[(5-phospho-beta-D-ribosylamino)methylideneamino]imidazole-4-carboxamide = 5-[(5-phospho-1-deoxy-D-ribulos-1-ylimino)methylamino]-1-(5-phospho-beta-D-ribosyl)imidazole-4-carboxamide [RHEA:15469]
Step 5 of 9: imidazole glycerol-phosphate synthase (EC 4.3.2.10); glutaminase (EC 3.5.1.2). Genes: C7M61_003705 (A0A2P7YLJ0)
  5-[(5-phospho-1-deoxy-D-ribulos-1-ylimino)methylamino]-1-(5-phospho-beta-D-ribosyl)imidazole-4-carboxamide + L-glutamine = D-erythro-1-(imidazol-4-yl)glycerol 3-phosphate + 5-amino-1-(5-phospho-beta-D-ribosyl)imidazole-4-carboxamide + L-glutamate + H(+) [RHEA:24793]
  L-glutamine + H2O = L-glutamate + NH4(+) [RHEA:15889]
Step 6 of 9: imidazoleglycerol-phosphate dehydratase (EC 4.2.1.19). Genes: C7M61_000612 (A0A2P7YYB8)
  D-erythro-1-(imidazol-4-yl)glycerol 3-phosphate = 3-(imidazol-4-yl)-2-oxopropyl phosphate + H2O [RHEA:11040]
Step 8 of 9: histidinol-phosphatase (EC 3.1.3.15). Genes: C7M61_004165 (A0A2P7YK49)
  L-histidinol phosphate + H2O = L-histidinol + phosphate [RHEA:14465]

Not placed at a step:
Other members. Genes: C7M61_001849 (A0A2P7YTE4)
